Transport, extracellular in Allokutzneria albata DSM 44149
Subsystem of EMBL GEMs Allokutzneria albata DSM 44149, a genome-scale metabolic model of Allokutzneria albata DSM 44149. It holds 45 reactions and 31 genes.
The model file names no subsystems; reactions are grouped by the subsystem or pathway that their identifiers have in BiGG, VMH, KEGG or MetaCyc, so a group may be only a fragment of its pathway.

1. 4 aminobutyrate reversible transport in via proton symport
   4-Aminobutanoate [extracellular space] + H+ [extracellular space] <-> 4-Aminobutanoate [cytosol] + H+ [cytosol]
   Genes: WP_081900364.1

2. Acetoacetate transport via proton symport
   Acetoacetate [extracellular space] + H+ [extracellular space] <-> Acetoacetate [cytosol] + H+ [cytosol]
   Genes: WP_030428268.1

3. Acetaldehyde reversible transport
   Acetaldehyde [extracellular space] <-> Acetaldehyde [cytosol]
   Genes: none (spontaneous)

4. N-acetylneuraminate proton symport
   N-Acetylneuraminate [extracellular space] + H+ [extracellular space] -> N-Acetylneuraminate [cytosol] + H+ [cytosol]
   Genes: WP_030428336.1

5. 2 oxoglutarate reversible transport via symport
   2-Oxoglutarate [extracellular space] + H+ [extracellular space] <-> 2-Oxoglutarate [cytosol] + H+ [cytosol]
   Genes: WP_030431231.1

6. D arabinose reversible transport
   D Arabinose [extracellular space] <-> D Arabinose [cytosol]

7. L arganine reversible transport via proton symport
   L-Arginine [extracellular space] + H+ [extracellular space] -> L-Arginine [cytosol] + H+ [cytosol]
   Genes: WP_030426810.1

8. ARGtiDF
   L-Arginine [extracellular space] <-> L-Arginine [cytosol]
   Genes: WP_081900210.1

9. Aspartate transport via proton symport (2 H)
   L-Aspartate [extracellular space] + 2 H+ [extracellular space] -> L-Aspartate [cytosol] + 2 H+ [cytosol]
   Genes: WP_052407586.1

10. Butyrate transport via proton symport, reversible
   Butyrate (n-C4:0) [extracellular space] + H+ [extracellular space] <-> Butyrate (n-C4:0) [cytosol] + H+ [cytosol]
   Genes: WP_030428268.1

11. Benzoate transport (diffusion)
   Benzoate [extracellular space] <-> Benzoate [cytosol]
   Genes: none (spontaneous)

12. Lysine/Cadaverine antiporter
   1,5-Diaminopentane [cytosol] + H+ [extracellular space] + L-Lysine [extracellular space] -> H+ [cytosol] + L-Lysine [cytosol] + 1,5-Diaminopentane [extracellular space]

13. LYStiDF
   L-Lysine [extracellular space] <-> L-Lysine [cytosol]
   Genes: WP_081900210.1

14. CO2 transporter via diffusion
   CO2 [extracellular space] <-> CO2 [cytosol]
   Genes: none (spontaneous)

15. Deoxyadenosine transport in via proton symport
   Deoxyadenosine [extracellular space] + H+ [extracellular space] -> Deoxyadenosine [cytosol] + H+ [cytosol]
   Genes: WP_052408227.1

16. Deoxyribose transport via ABC system
   ATP [cytosol] + H2O [cytosol] + Deoxyribose [extracellular space] -> ADP [cytosol] + H+ [cytosol] + Phosphate [cytosol] + Deoxyribose [cytosol]
   Genes: WP_030427843.1 and WP_052407812.1 and WP_081900078.1 and WP_081900378.1

17. Ethanolamine transport via diffusion  extracellular
   Ethanolamine [extracellular space] <-> Ethanolamine [cytosol]

18. L-fucose transport via proton symport
   L-Fucose [extracellular space] + H+ [extracellular space] <-> L-Fucose [cytosol] + H+ [cytosol]

19. Fumarate transport via proton symport (2 H)
   Fumarate [extracellular space] + 2 H+ [extracellular space] -> Fumarate [cytosol] + 2 H+ [cytosol]
   Genes: WP_052407586.1

20. D-glucose transport in via proton symport
   D-Glucose [extracellular space] + H+ [extracellular space] -> D-Glucose [cytosol] + H+ [cytosol]
   Genes: WP_030431725.1

21. Glyceraldehyde facilitated diffusion
   D-Glyceraldehyde [extracellular space] <-> D-Glyceraldehyde [cytosol]
   Genes: WP_030426891.1

22. Glycerol transport via channel
   Glycerol [cytosol] <-> Glycerol [extracellular space]
   Genes: WP_030426891.1

23. Guanosine transport in via proton symport
   Guanosine [extracellular space] + H+ [extracellular space] -> Guanosine [cytosol] + H+ [cytosol]
   Genes: WP_052408227.1

24. Guanine reversible transport via proton symport
   Guanine [extracellular space] + H+ [extracellular space] -> Guanine [cytosol] + H+ [cytosol]
   Genes: WP_030433314.1

25. H2O transport via diffusion
   H2O [extracellular space] <-> H2O [cytosol]
   Genes: WP_052408146.1 (can also be spontaneous)

26. H2St
   Hydrogen sulfide [extracellular space] <-> Hydrogen sulfide [cytosol]
   Genes: none (spontaneous)

27. Hypoxanthine reversible transport via proton symport
   H+ [extracellular space] + Hypoxanthine [extracellular space] -> H+ [cytosol] + Hypoxanthine [cytosol]
   Genes: WP_030433314.1

28. Potassium reversible transport  via proton symport
   H+ [extracellular space] + Potassium [extracellular space] -> H+ [cytosol] + Potassium [cytosol]
   Genes: WP_030432888.1

29. L lactate reversible transport via proton symport
   H+ [extracellular space] + L-Lactate [extracellular space] <-> H+ [cytosol] + L-Lactate [cytosol]
   Genes: WP_030429729.1

30. Malate transport via proton symport (2 H)
   2 H+ [extracellular space] + L-Malate [extracellular space] -> 2 H+ [cytosol] + L-Malate [cytosol]
   Genes: WP_052407586.1

31. Sodium proton antiporter  HNA is 11
   Sodium [cytosol] + H+ [extracellular space] -> H+ [cytosol] + Sodium [extracellular space]
   Genes: WP_030430612.1 or WP_030430613.1 or WP_030430861.1 or WP_030433191.1 or WP_043812282.1

32. Ammonia reversible transport
   Ammonium [extracellular space] <-> Ammonium [cytosol]
   Genes: WP_030430535.1 (can also be spontaneous)

33. NO transport (diffusion)
   Nitric oxide [extracellular space] <-> Nitric oxide [cytosol]

34. O2 transport  diffusion
   O2 [extracellular space] <-> O2 [cytosol]
   Genes: none (spontaneous)

35. Pantothenate reversible transport via proton symport
   H+ [extracellular space] + (R)-Pantothenate [extracellular space] <-> H+ [cytosol] + (R)-Pantothenate [cytosol]
   Genes: WP_030427981.1

36. L proline reversible transport via proton symport
   H+ [extracellular space] + L-Proline [extracellular space] <-> H+ [cytosol] + L-Proline [cytosol]
   Genes: WP_030429766.1 or WP_030429870.1 or WP_030430540.1 or WP_081900364.1

37. Pyridoxine transport via diffusion
   Pyridoxine [extracellular space] <-> Pyridoxine [cytosol]

38. Pyruvate transport in via proton symport
   H+ [extracellular space] + Pyruvate [extracellular space] <-> H+ [cytosol] + Pyruvate [cytosol]
   Genes: WP_030429729.1

39. Spermidine transport out via proton antiport
   Spermidine [cytosol] + H+ [extracellular space] -> H+ [cytosol] + Spermidine [extracellular space]
   Genes: WP_052406964.1

40. Succinate transport via proton symport (2 H)
   2 H+ [extracellular space] + Succinate [extracellular space] -> 2 H+ [cytosol] + Succinate [cytosol]
   Genes: WP_052407586.1

41. Urea transport via facilitate diffusion
   Urea [extracellular space] <-> Urea [cytosol]
   Genes: WP_030426891.1

42. Xanthine reversible transport
   Xanthine [extracellular space] <-> Xanthine [cytosol]
   Genes: WP_081900188.1

43. Xanthosine transport in via proton symport
   H+ [extracellular space] + Xanthosine [extracellular space] <-> H+ [cytosol] + Xanthosine [cytosol]
   Genes: WP_052408227.1

44. Ornithine transport via diffusion
   Ornithine [extracellular space] <-> Ornithine [cytosol]
   Genes: WP_081900210.1

45. Putrescine/ornithine antiporter
   Ornithine [cytosol] + Putrescine [extracellular space] <-> Putrescine [cytosol] + Ornithine [extracellular space]
   Genes: WP_081899933.1

Genes: WP_081900364.1, WP_030428268.1, WP_030428336.1, WP_030431231.1, WP_030426810.1, WP_081900210.1, WP_052407586.1, WP_052408227.1, WP_030427843.1, WP_052407812.1, WP_081900078.1, WP_081900378.1, WP_030431725.1, WP_030426891.1, WP_030433314.1, WP_052408146.1, WP_030432888.1, WP_030429729.1, WP_030430612.1, WP_030430613.1, WP_030430861.1, WP_030433191.1, WP_043812282.1, WP_030430535.1, WP_030427981.1, WP_030429766.1, WP_030429870.1, WP_030430540.1, WP_081899933.1, WP_052406964.1, WP_081900188.1